Ubiquinone and other terpenoid-quinone biosynthesis - Mycolicibacterium moriokaense
KEGG pathway mmor00130
Organism: Mycolicibacterium moriokaense (Prokaryotes > Bacteria > Actinomycetota > Mycolicibacterium)
Genes are placed on KEGG's reference pathway by orthology. The organism may not use every step.
Class: Metabolism > Metabolism of cofactors and vitamins

Ubiquinone (UQ), also called coenzyme Q, and plastoquinone (PQ) are electron carriers in oxidative phosphorylation and photosynthesis, respectively. The quinoid nucleus of ubiquinone is derived from the shikimate pathway; 4-hydroxybenzoate is directly formed from chorismate in bacteria, while it can be formed from either chorismate or tyrosine in yeast. The following biosynthesis of terpenoid moiety involves reactions of prenylation, decarboxylation, and three hydroxylations alternating with three methylations. The order of these reactions are somewhat different between bacteria and yeast. Phylloquinone (vitamin K1), menaquinone (vitamin K2), and tocopherol (vitamin E) are fat-soluble vitamins. Phylloquinone is a compound present in all photosynthetic plants serving as a cofactor for photosystem I-mediated electron transport. Menaquinone is an obligatory component of the electron-transfer pathway in bacteria.

## Menaquinone biosynthesis, chorismate (+ polyprenyl-PP) => menaquinol (module M00116, partly present)
1. Chorismate <=> Isochorismate (R01717, EC 5.4.4.2). Catalysed by isochorismate synthase: entC (MMOR_50610).
2. Isochorismate => 2-Succinyl-5-enolpyruvyl-6-hydroxy-3-cyclohexene-1-carboxylate. Isochorismate + 2-Oxoglutarate <=> 2-Succinyl-5-enolpyruvyl-6-hydroxy-3-cyclohexene-1-carboxylate + CO2 (R08165, EC 2.2.1.9). Catalysed by 2-succinyl-5-enolpyruvyl-6-hydroxy-3-cyclohexene-1-carboxylate synthase: menD (MMOR_56990).
3. 2-Succinyl-5-enolpyruvyl-6-hydroxy-3-cyclohexene-1-carboxylate => (1R,6R)-6-Hydroxy-2-succinylcyclohexa-2,4-diene-1-carboxylate. Reaction R08166. No gene is listed for this step.
4. (1R,6R)-6-Hydroxy-2-succinylcyclohexa-2,4-diene-1-carboxylate => 2-Succinylbenzoate. 2-Succinylbenzoate + H2O <=> (1R,6R)-6-Hydroxy-2-succinylcyclohexa-2,4-diene-1-carboxylate (R04031, EC 4.2.1.113). Catalysed by o-succinylbenzoate synthase: menC (MMOR_57060).
5. 2-Succinylbenzoate => 2-Succinylbenzoyl-CoA. ATP + 2-Succinylbenzoate + CoA <=> AMP + Diphosphate + 2-Succinylbenzoyl-CoA (R04030, EC 6.2.1.26). Catalysed by o-succinylbenzoate---CoA ligase: MMOR_57320.
6. 2-Succinylbenzoyl-CoA <=> 1,4-Dihydroxy-2-naphthoyl-CoA. 2-Succinylbenzoyl-CoA <=> 1,4-Dihydroxy-2-naphthoyl-CoA + H2O (R07263, EC 4.1.3.36). Catalysed by naphthoate synthase: menB (MMOR_57240).
7. 1,4-Dihydroxy-2-naphthoyl-CoA => 1,4-Dihydroxy-2-naphthoate. 1,4-Dihydroxy-2-naphthoyl-CoA + H2O <=> 1,4-Dihydroxy-2-naphthoate + CoA (R07262, EC 3.1.2.28). Catalysed by 1,4-dihydroxy-2-naphthoyl-CoA hydrolase: MMOR_33110.
8. 1,4-Dihydroxy-2-naphthoate + all-trans-Polyprenyl diphosphate => Demethylmenaquinol. all-trans-Polyprenyl diphosphate + 1,4-Dihydroxy-2-naphthoate <=> Demethylmenaquinol + Diphosphate + CO2 (R10757, EC 2.5.1.74). Catalysed by 1,4-dihydroxy-2-naphthoate polyprenyltransferase: menA (MMOR_57570).
9. Demethylmenaquinol => Menaquinol. Demethylmenaquinol + S-Adenosyl-L-methionine <=> Menaquinol + S-Adenosyl-L-homocysteine (R09736, EC 2.1.1.163). Catalysed by demethylmenaquinone methyltransferase / 2-methoxy-6-polyprenyl-1,4-benzoquinol methylase: menG (MMOR_56940).

## Further reactions
  2-Methoxy-6-all-trans-polyprenyl-1,4-benzoquinol => 5-Methoxy-2-methyl-3-(all-trans-polyprenyl)benzene-1,4-diol. S-Adenosyl-L-methionine + 2-Methoxy-6-all-trans-polyprenyl-1,4-benzoquinol <=> S-Adenosyl-L-homocysteine + 5-Methoxy-2-methyl-3-(all-trans-polyprenyl)benzene-1,4-diol (R09737, EC 2.1.1.201). Catalysed by demethylmenaquinone methyltransferase / 2-methoxy-6-polyprenyl-1,4-benzoquinol methylase: menG.
  Phylloquinone => Phylloquinol. Phylloquinone + NADH + H+ <=> Phylloquinol + NAD+ (R03816, EC 1.6.5.2). Catalysed by NAD(P)H dehydrogenase (quinone): MMOR_36110, wrbA (MMOR_43730).
  Menaquinone => Menaquinol. Menaquinone + H+ + NADH <=> Menaquinol + NAD+ (R02964, EC 1.6.5.2). Catalysed by NAD(P)H dehydrogenase (quinone): MMOR_36110, wrbA.
  2-Polyprenyl-6-methoxy-1,4-benzoquinone + S-Adenosyl-L-methionine <=> 2-Polyprenyl-3-methyl-6-methoxy-1,4-benzoquinone + S-Adenosyl-L-homocysteine (R08774). Catalysed by demethylmenaquinone methyltransferase / 2-methoxy-6-polyprenyl-1,4-benzoquinol methylase: menG.
